Nucleotide Salvage Pathway in Borrelia mayonii MN14 1420
Subsystem of EMBL GEMs Borrelia mayonii MN14 1420, a genome-scale metabolic model of Borrelia mayonii MN14 1420. It holds 57 reactions and 20 genes.
The model file names no subsystems; reactions are grouped by the subsystem or pathway that their identifiers have in BiGG, VMH, KEGG or MetaCyc, so a group may be only a fragment of its pathway.

reaction | equation | compartment | EC | gene rule | PMID
ADK1: Adenylate kinase | AMP + ATP <-> 2 ADP | cytosol | 2.7.4.3 | WP_075552103.1 | -
ADK3: Adentylate kinase (GTP) | AMP + GTP <-> ADP + GDP | cytosol | 2.7.4.4 | WP_075552103.1 | -
ADNCYC: Adenylate cyclase | ATP -> CAMP + Diphosphate | cytosol | 4.6.1.1 | - | -
PDE1: 3',5'-cyclic-nucleotide phosphodiesterase | CAMP + H2O -> AMP + H+ | cytosol | 3.1.4.53 | WP_075552057.1 | -
ADNK1: Adenosine kinase | Adenosine + ATP -> ADP + AMP + H+ | cytosol | 2.7.1.74 | WP_075551948.1 or WP_075552103.1 | -
ATPHs: ATP amine hydrolysis (spontaneous) | ATP + H+ + H2O -> ITP + Ammonium | cytosol | 3.5.4.18 | none (spontaneous) | -
ADK4: Adentylate kinase (ITP) | AMP + ITP <-> ADP + IDP | cytosol | - | WP_075552103.1 | -
NTP10: Nucleoside-triphosphatase (ITP) | H2O + ITP -> H+ + IDP + Phosphate | cytosol | 3.6.1.5 | WP_075551823.1 | -
NTPP9: Nucleoside triphosphate pyrophosphorylase (itp) | H2O + ITP -> H+ + IMP + Diphosphate | cytosol | 3.6.1.8 | WP_075551955.1 | -
CYTD: Cytidine deaminase | Cytidine + H+ + H2O -> Ammonium + Uridine | cytosol | 3.5.4.5 | WP_075552277.1 | -
URIK1: Uridine kinase  ATPUridine | ATP + Uridine -> ADP + H+ + UMP | cytosol | 2.7.1.48 | WP_002655979.1 | -
UMPK: UMP kinase | ATP + UMP <-> ADP + UDP | cytosol | 2.7.4.4 | WP_075551849.1 or WP_075552233.1 or WP_075552455.1 | -
URIK2: Uridine kinase (GTP:Uridine) | GTP + Uridine -> GDP + H+ + UMP | cytosol | 2.7.1.48 | WP_002655979.1 | -
CYTDK1: ATP:cytidine 5'-phosphotransferase | ATP + Cytidine -> ADP + CMP + H+ | cytosol | 2.7.1.48 | WP_002655979.1 | -
CYTDK2: Cytidine kinase (GTP) | Cytidine + GTP -> CMP + GDP + H+ | cytosol | 2.7.1.48 | WP_002655979.1 | -
CYTK1: Cytidylate kinase (CMP) | ATP + CMP <-> ADP + CDP | cytosol | 2.7.4.25 | WP_075551849.1 or WP_075552455.1 | -
NDPK3: Nucleoside-diphosphate kinase (ATP:CDP) | ATP + CDP <-> ADP + CTP | cytosol | 2.7.4.6 | WP_075552142.1 | -
NTP5: Nucleoside-triphosphatase (CTP) | CTP + H2O -> CDP + H+ + Phosphate | cytosol | 3.6.1.5 | WP_075551823.1 | -
RNDR3: Ribonucleoside-diphosphate reductase (CDP) | CDP + Reduced thioredoxin -> DCDP + H2O + Oxidized thioredoxin | cytosol | 1.17.4.1 | - | -
CYTK2: Cytidylate kinase (dCMP) | ATP + DCMP <-> ADP + DCDP | cytosol | 2.7.4.25 | WP_075551849.1 or WP_075552455.1 | -
NDPK7: Nucleoside-diphosphate kinase (ATP:dCDP) | ATP + DCDP <-> ADP + DCTP | cytosol | 2.7.4.6 | WP_075552142.1 | -
RNTR3: Ribonucleoside triphosphate reductase  CTP | CTP + Reduced thioredoxin -> DCTP + H2O + Oxidized thioredoxin | cytosol | 1.17.4.2 | WP_075551790.1 | -
DADK: Deoxyadenylate kinase | ATP + DAMP <-> ADP + DADP | cytosol | 2.7.4.3 | WP_075552103.1 or WP_075552354.1 | -
NDPK8: Nucleoside-diphosphate kinase (ATP:dADP) | ATP + DADP <-> ADP + DATP | cytosol | 2.7.4.6 | WP_075552142.1 | -
DGK1: Deoxyguanylate kinase (dGMP:ATP) | ATP + DGMP <-> ADP + DGDP | cytosol | 2.7.4.8 | - | -
NDPK5: Nucleoside-diphosphate kinase (ATP:dGDP) | ATP + DGDP <-> ADP + DGTP | cytosol | 2.7.4.6 | WP_075552142.1 | -
DGUNC: Diguanylate cyclase | 2 GTP -> 2 Diphosphate + Cyclic diguanosine monophosphate | cytosol | - | WP_075552057.1 or WP_075552497.1 | -
GTPH1: GTP diphosphohydrolase | GTP + 2 H2O -> GMP + 2 H+ + 2 Phosphate | cytosol | 3.6.1.5 | WP_075551910.1 | -
GK1: Guanylate kinase (GMP:ATP) | ATP + GMP <-> ADP + GDP | cytosol | 2.7.4.8 | - | -
GTPHs: GTP amine hydrolysis (spontaneous) | GTP + H+ + H2O -> Ammonium + XTP | cytosol | - | none (spontaneous) | -
NTPP11: Nucleoside triphosphate pyrophosphorylase (xtp) | H2O + XTP -> H+ + Diphosphate + Xanthosine 5'-phosphate | cytosol | 3.6.1.66 | WP_075551955.1 | -
LDGUNPD: Linear diguanylate phosphodiesterase | H2O + 5-Phosphoguanylyl(3->5)guanosine -> 2 GMP + H+ | cytosol | - | - | -
NDPK1: Nucleoside-diphosphate kinase (ATP:GDP) | ATP + GDP <-> ADP + GTP | cytosol | 2.7.4.6 | WP_075552142.1 | -
NDPK2: Nucleoside-diphosphate kinase (ATP:UDP) | ATP + UDP <-> ADP + UTP | cytosol | 2.7.4.6 | WP_075552142.1 | -
RNTR4: Ribonucleoside triphosphate reductase  UTP | Reduced thioredoxin + UTP -> DUTP + H2O + Oxidized thioredoxin | cytosol | 1.17.4.2 | WP_075551790.1 | -
NDPK6: Nucleoside-diphosphate kinase (ATP:dUDP) | ATP + DUDP <-> ADP + DUTP | cytosol | 2.7.4.6 | WP_075552142.1 | -
NNATr: Nicotinate-nucleotide adenylyltransferase | ATP + H+ + Nicotinate D-ribonucleotide <-> Deamino-NAD+ + Diphosphate | cytosol | 2.7.7.18 | WP_075552422.1 | -
NTD3: 5'-nucleotidase (dCMP) | DCMP + H2O -> Deoxycytidine + Phosphate | cytosol | 3.1.3.89 | - | -
DCYTD: Deoxycytidine deaminase | Deoxycytidine + H+ + H2O -> Deoxyuridine + Ammonium | cytosol | 3.5.4.5 | WP_075552277.1 | -
DURIPP: Deoxyuridine phosphorylase | Deoxyuridine + Phosphate <-> 2-Deoxy-D-ribose 1-phosphate + Uracil | cytosol | 2.4.2.4 | - | -
PUNP2: Purine-nucleoside phosphorylase (Deoxyadenosine) | Deoxyadenosine + Phosphate <-> 2-Deoxy-D-ribose 1-phosphate + Adenine | cytosol | 2.4.2.1 | - | -
PUNP4: Purine-nucleoside phosphorylase (Deoxyguanosine) | Deoxyguanosine + Phosphate <-> 2-Deoxy-D-ribose 1-phosphate + Guanine | cytosol | 2.4.2.4 | - | -
GUAPRT: Guanine phosphoribosyltransferase | Guanine + 5-Phospho-alpha-D-ribose 1-diphosphate -> GMP + Diphosphate | cytosol | 2.4.2.8 | WP_075551827.1 or WP_075552418.1 | -
ADD: Adenine deaminase | Adenine + H+ + H2O -> Hypoxanthine + Ammonium | cytosol | 3.5.4.2 | WP_075552731.1 | -
HXAND: Hypoxanthine dehydrogenase | H2O + Hypoxanthine + NAD+ -> H+ + NADH + Xanthine | cytosol | 1.17.1.4 | - | -
XPPT: Xanthine phosphoribosyltransferase | 5-Phospho-alpha-D-ribose 1-diphosphate + Xanthine -> Diphosphate + Xanthosine 5'-phosphate | cytosol | 2.4.2.8 | WP_075551827.1 | -
HXPRT: Hypoxanthine phosphoribosyltransferase (Hypoxanthine) | Hypoxanthine + 5-Phospho-alpha-D-ribose 1-diphosphate -> IMP + Diphosphate | cytosol | 2.4.2.8 | WP_075551827.1 | -
ADPT: Adenine phosphoribosyltransferase | Adenine + 5-Phospho-alpha-D-ribose 1-diphosphate -> AMP + Diphosphate | cytosol | 2.4.2.8 | WP_075552418.1 | -
NTD6: 5'-nucleotidase (dAMP) | DAMP + H2O -> Deoxyadenosine + Phosphate | cytosol | 3.1.3.89 | - | -
NTD8: 5'-nucleotidase (dGMP) | DGMP + H2O -> Deoxyguanosine + Phosphate | cytosol | 3.1.3.89 | - | -
NTP3: Nucleoside-triphosphatase (GTP) | GTP + H2O -> GDP + H+ + Phosphate | cytosol | 3.6.5.6 | WP_075551823.1 | -
RNTR1: Ribonucleoside triphosphate reductase  ATP | ATP + Reduced thioredoxin -> DATP + H2O + Oxidized thioredoxin | cytosol | 1.17.4.2 | WP_075551790.1 | -
RNTR2: Ribonucleoside triphosphate reductase  GTP | GTP + Reduced thioredoxin -> DGTP + H2O + Oxidized thioredoxin | cytosol | 1.17.4.2 | WP_075551790.1 | -
TMDK1: Thymidine kinase (ATP:thymidine) | ATP + Thymidine -> ADP + DTMP + H+ | cytosol | 2.7.1.21 | WP_075552431.1 | -
DTMPK: DTMP kinase | ATP + DTMP <-> ADP + DTDP | cytosol | 2.7.4.9 | WP_075552431.1 | -
NDPK4: Nucleoside-diphosphate kinase (ATP:dTDP) | ATP + DTDP <-> ADP + DTTP | cytosol | 2.7.4.6 | WP_075552142.1 | -
URIDK2r: Uridylate kinase (dUMP) | ATP + DUMP <-> ADP + DUDP | cytosol | 2.7.4.9 | WP_075551849.1 or WP_075552233.1 or WP_075552431.1 | -